Paraburkholderia_fungorum_MAG_04_testmultiplegenomes (TheMEMOLab/SalmonMicrobialGenomeAtlas_SMGA): Propanoate metabolism
Organism: Paraburkholderia fungorum
8 reactions and 24 genes.
The model file names no subsystems; reactions are grouped by the subsystem or pathway that their identifiers have in BiGG, VMH, KEGG or MetaCyc, so a group may be only a fragment of its pathway.

1. Propanoate CoA ligase ADP forming, EC 6.2.1.13
   ATP + CoA + Propionate (n-C3:0) => ADP + Phosphate + Propanoyl-CoA  (cytosol)
   Genes: Paraburkholderia_fungorum_MAG_04__testmultiplegenomes.RAST.CDS.1595

2. propanoyl CoA phosphate propanoyltransferase, EC 2.3.1.-, 2.3.1.222, 2.3.1.8
   Phosphate + Propanoyl-CoA <=> CoA + Propanoyl phosphate  (cytosol)
   Genes: Paraburkholderia_fungorum_MAG_04__testmultiplegenomes.RAST.CDS.5739 or Paraburkholderia_fungorum_MAG_04__testmultiplegenomes.RAST.CDS.5711

3. propanoyl CoA oxaloacetate C propanoyltransferase thioester hydrolysing 1 carboxyethyl forming, EC 2.3.3.5, 4.1.3.31
   H2O + Oxaloacetate + Propanoyl-CoA => H+ + CoA + 2-Methylcitrate  (cytosol)
   Genes: Paraburkholderia_fungorum_MAG_04__testmultiplegenomes.RAST.CDS.1585 or Paraburkholderia_fungorum_MAG_04__testmultiplegenomes.RAST.CDS.1037 or Paraburkholderia_fungorum_MAG_04__testmultiplegenomes.RAST.CDS.9364 or Paraburkholderia_fungorum_MAG_04__testmultiplegenomes.RAST.CDS.9067

4. 2 Hydroxybutane 1 2 3 tricarboxylate hydro lyase, EC 4.2.1.79
   2-Methylcitrate <=> H2O + Cis-2-Methylaconitate  (cytosol)
   Genes: Paraburkholderia_fungorum_MAG_04__testmultiplegenomes.RAST.CDS.1035

5. 2S 3R 3 Hydroxybutane 1 2 3 tricarboxylate hydro lyase, EC 4.2.1.99
   Methylisocitrate <=> H2O + Cis-2-Methylaconitate  (cytosol)
   Genes: Paraburkholderia_fungorum_MAG_04__testmultiplegenomes.RAST.CDS.1034

6. Propionyladenylate CoA propionyltransferase, EC 6.2.1.1, 6.2.1.17
   CoA + Propinol adenylate => H+ + AMP + Propanoyl-CoA  (cytosol)
   Genes: Paraburkholderia_fungorum_MAG_04__testmultiplegenomes.RAST.CDS.7599 or Paraburkholderia_fungorum_MAG_04__testmultiplegenomes.RAST.CDS.5786 or Paraburkholderia_fungorum_MAG_04__testmultiplegenomes.RAST.CDS.2645 or Paraburkholderia_fungorum_MAG_04__testmultiplegenomes.RAST.CDS.3258

7. glycerone phosphate phosphate lyase methylglyoxal forming, EC 4.2.3.3
   Dihydroxyacetone phosphate => Phosphate + Methylglyoxal  (cytosol)
   Genes: Paraburkholderia_fungorum_MAG_04__testmultiplegenomes.RAST.CDS.266

8. Propane 1 3 diol NAD plus 1 oxidoreductase, EC 1.1.1.1, 1.1.1.202
   H+ + NADH + Propanal <=> NAD+ + 1-Propanol  (cytosol)
   Genes: Paraburkholderia_fungorum_MAG_04__testmultiplegenomes.RAST.CDS.6672 or Paraburkholderia_fungorum_MAG_04__testmultiplegenomes.RAST.CDS.2659 or Paraburkholderia_fungorum_MAG_04__testmultiplegenomes.RAST.CDS.7587 or Paraburkholderia_fungorum_MAG_04__testmultiplegenomes.RAST.CDS.6507 or Paraburkholderia_fungorum_MAG_04__testmultiplegenomes.RAST.CDS.9193 or Paraburkholderia_fungorum_MAG_04__testmultiplegenomes.RAST.CDS.8596 or Paraburkholderia_fungorum_MAG_04__testmultiplegenomes.RAST.CDS.9427 or Paraburkholderia_fungorum_MAG_04__testmultiplegenomes.RAST.CDS.1562 or Paraburkholderia_fungorum_MAG_04__testmultiplegenomes.RAST.CDS.7910 or Paraburkholderia_fungorum_MAG_04__testmultiplegenomes.RAST.CDS.3464

Genes: Paraburkholderia_fungorum_MAG_04__testmultiplegenomes.RAST.CDS.1595, Paraburkholderia_fungorum_MAG_04__testmultiplegenomes.RAST.CDS.5739, Paraburkholderia_fungorum_MAG_04__testmultiplegenomes.RAST.CDS.5711, Paraburkholderia_fungorum_MAG_04__testmultiplegenomes.RAST.CDS.7599, Paraburkholderia_fungorum_MAG_04__testmultiplegenomes.RAST.CDS.5786, Paraburkholderia_fungorum_MAG_04__testmultiplegenomes.RAST.CDS.2645, Paraburkholderia_fungorum_MAG_04__testmultiplegenomes.RAST.CDS.3258, Paraburkholderia_fungorum_MAG_04__testmultiplegenomes.RAST.CDS.1585, Paraburkholderia_fungorum_MAG_04__testmultiplegenomes.RAST.CDS.1037, Paraburkholderia_fungorum_MAG_04__testmultiplegenomes.RAST.CDS.9364, Paraburkholderia_fungorum_MAG_04__testmultiplegenomes.RAST.CDS.9067, Paraburkholderia_fungorum_MAG_04__testmultiplegenomes.RAST.CDS.266, Paraburkholderia_fungorum_MAG_04__testmultiplegenomes.RAST.CDS.6672, Paraburkholderia_fungorum_MAG_04__testmultiplegenomes.RAST.CDS.2659, Paraburkholderia_fungorum_MAG_04__testmultiplegenomes.RAST.CDS.7587, Paraburkholderia_fungorum_MAG_04__testmultiplegenomes.RAST.CDS.6507, Paraburkholderia_fungorum_MAG_04__testmultiplegenomes.RAST.CDS.9193, Paraburkholderia_fungorum_MAG_04__testmultiplegenomes.RAST.CDS.8596, Paraburkholderia_fungorum_MAG_04__testmultiplegenomes.RAST.CDS.9427, Paraburkholderia_fungorum_MAG_04__testmultiplegenomes.RAST.CDS.1562, Paraburkholderia_fungorum_MAG_04__testmultiplegenomes.RAST.CDS.7910, Paraburkholderia_fungorum_MAG_04__testmultiplegenomes.RAST.CDS.3464, Paraburkholderia_fungorum_MAG_04__testmultiplegenomes.RAST.CDS.1035, Paraburkholderia_fungorum_MAG_04__testmultiplegenomes.RAST.CDS.1034